L-methionine biosynthesis via de novo pathway in Marinomonas pollencensis

Class: Amino-acid biosynthesis. Proteins placed by automatic annotation (unreviewed entries).

Sub-pathway: L-homoserine from L-aspartate
Step 1 of 3: aspartate kinase (EC 2.7.2.4). Genes: DFP81_1248 (A0A3E0D8N4)
  L-aspartate + ATP = 4-phospho-L-aspartate + ADP [RHEA:23776]
Step 2 of 3: aspartate-semialdehyde dehydrogenase (EC 1.2.1.11). Genes: asd (DFP81_102361, A0A3E0DUM0)
  L-aspartate 4-semialdehyde + phosphate + NADP(+) = 4-phospho-L-aspartate + NADPH + H(+) [RHEA:24284]
Step 3 of 3: homoserine dehydrogenase (EC 1.1.1.3). Genes: DFP81_11453 (A0A3E0DFW1)
  L-homoserine + NAD(+) = L-aspartate 4-semialdehyde + NADH + H(+) [RHEA:15757]

Sub-pathway: L-methionine from L-homocysteine (MetH route)
Step 1 of 1: methionine synthase (EC 2.1.1.13). Genes: DFP81_10236 (A0A3E0DSN8)
  (6S)-5-methyl-5,6,7,8-tetrahydrofolate + L-homocysteine = (6S)-5,6,7,8-tetrahydrofolate + L-methionine [RHEA:11172]

Sub-pathway: O-succinyl-L-homoserine from L-homoserine
Step 1 of 1: homoserine O-succinyltransferase (EC 2.3.1.46). Genes: metXS (DFP81_11734, A0A3E0DE98)
  L-homoserine + succinyl-CoA = O-succinyl-L-homoserine + CoA [RHEA:22008]
